UDP-N-acetyl-alpha-D-glucosamine biosynthesis in Neobacillus bataviensis

Class: Nucleotide-sugar biosynthesis. Proteins placed by automatic annotation (unreviewed entries).

Sub-pathway: UDP-N-acetyl-alpha-D-glucosamine from N-acetyl-alpha-D-glucosamine 1-phosphate
Step 1 of 1: UDP-N-acetylglucosamine diphosphorylase (EC 2.7.7.23); glucosamine-1-phosphate N-acetyltransferase (EC 2.3.1.157). Genes: glmU (FB550_12731, A0A561CF31)
  N-acetyl-alpha-D-glucosamine 1-phosphate + UTP + H(+) = UDP-N-acetyl-alpha-D-glucosamine + diphosphate [RHEA:13509]
  alpha-D-glucosamine 1-phosphate + acetyl-CoA = N-acetyl-alpha-D-glucosamine 1-phosphate + CoA + H(+) [RHEA:13725]
